One subsystem of EMBL GEMs Sulfurospirillum deleyianum DSM 6946, a genome-scale metabolic model of Sulfurospirillum deleyianum DSM 6946: 5 reactions and 4 genes.
The model file names no subsystems; reactions are grouped by the subsystem or pathway that their identifiers have in BiGG, VMH, KEGG or MetaCyc, so a group may be only a fragment of its pathway.

- L-Malate + NAD+ → CO2 + NADH + Pyruvate in the cytosol. Malic enzyme (NAD) (EC 1.1.1.39), encoded by WP_012857952.1.
- L-Malate + NADP+ → CO2 + NADPH + Pyruvate in the cytosol. Malic enzyme (NADP) (EC 1.1.1.40), encoded by WP_012857952.1.
- H2O + Diphosphate → H+ + 2 Phosphate in the cytosol. Inorganic diphosphatase (EC 3.6.1.1), encoded by WP_012856036.1 or WP_012856081.1.
- H2O + Inorganic triphosphate → H+ + Phosphate + Diphosphate in the cytosol. Inorganic triphosphatase (EC 3.6.1.25), encoded by WP_012856036.1.
- ATP + Oxaloacetate → ADP + CO2 + Phosphoenolpyruvate in the cytosol. Phosphoenolpyruvate carboxykinase (EC 4.1.1.49), encoded by WP_012856408.1.

Genes: WP_012857952.1, WP_012856036.1, WP_012856081.1, WP_012856408.1

Subsystem: Anaplerotic Reactions